Organism: Candidatus Methylomirabilis lanthanidiphila. Proteins placed by automatic annotation (unreviewed entries).

Sub-pathway: heme O from protoheme
Step 1 of 1: heme o synthase (EC 2.5.1.141). Genes: ctaB (MELA_01446, A0A564ZI87)
  heme b + (2E,6E)-farnesyl diphosphate + H2O = Fe(II)-heme o + diphosphate [RHEA:28070]

Pathway: heme O biosynthesis (porphyrin-containing compound metabolism) in Candidatus Methylomirabilis lanthanidiphila.
